# DNA replication - Levilactobacillus koreensis
KEGG pathway lko03030
Organism: Levilactobacillus koreensis (Prokaryotes > Bacteria > Bacilli > Levilactobacillus)
The steps and any description are KEGG's general ones. This genome's genes are matched to them by orthology.
Class: Genetic Information Processing > Replication and repair

[Genes]
- ABN16_01370: DNA polymerase III subunit alpha [K02342; EC 2.7.7.7]
- dnaE (ABN16_12290): DNA polymerase III DnaE [K02337; EC 2.7.7.7]
- polC (ABN16_11930): DNA polymerase III PolC [K03763; EC 2.7.7.7]
- ABN16_01800: DNA polymerase III subunit gamma/tau [K02343; EC 2.7.7.7]
- ABN16_01770: DNA polymerase III subunit delta' [K02341; EC 2.7.7.7]
- ABN16_11610: DNA polymerase III subunit delta [K02340; EC 2.7.7.7]
- ABN16_05670: DNA polymerase III subunit beta [K02338; EC 2.7.7.7]
- ABN16_05565: DNA helicase [K02314; EC 5.6.2.3]
- ABN16_12250: DNA primase [K02316; EC 2.7.7.101]
- ABN16_05635: single-stranded DNA-binding protein [K03111]
- ABN16_08515: ribonuclease [K03469; EC 3.1.26.4]
- ABN16_12840: ribonuclease HI [K03469; EC 3.1.26.4]
- ABN16_12435: ribonuclease HII [K03470; EC 3.1.26.4]
- ABN16_00135: DNA polymerase I [K02335; EC 2.7.7.7]
- ligA (ABN16_10390): NAD-dependent DNA ligase LigA [K01972; EC 6.5.1.2]
